Aminoacyl-tRNA synthetases in Leifsonia xyli sub cynodontis DSM 46306

Genome GCF_000470775.1 (Actinomycetota); 21 of 26 orthologous groups present.

- AlaS, Alanyl-tRNA synthetase (COG0013; EC 6.1.1.7): O159_RS05265 (WP_021754712.1, 885 aa)
- AsnS, Aspartyl/asparaginyl-tRNA synthetase (COG0017; EC 6.1.1.22): O159_RS11905 (WP_043993769.1, 442 aa)
- ArgS, Arginyl-tRNA synthetase (COG0018; EC 6.1.1.19): O159_RS09220 (WP_021755529.1, 562 aa)
- CysS, Cysteinyl-tRNA synthetase (COG0215; EC 6.1.1.16): O159_RS02915 (WP_043993955.1, 477 aa)
- GatA, Asp-tRNAAsn/Glu-tRNAGln amidotransferase A subunit or related amidase (COG0154; EC 6.3.5.7): O159_RS04795 (WP_021754619.1, 515 aa), O159_RS09835 (WP_021755654.1, 475 aa)
- GatB, Asp-tRNAAsn/Glu-tRNAGln amidotransferase B subunit (COG0064): O159_RS04800 (WP_021754620.1, 499 aa)
- GatC, Asp-tRNAAsn/Glu-tRNAGln amidotransferase C subunit (COG0721): O159_RS04790 (WP_021754618.1, 105 aa)
- GRS1, Glycyl-tRNA synthetase (COG0423; EC 6.1.1.14): O159_RS00510 (WP_021753834.1, 463 aa)
- HisS, Histidyl-tRNA synthetase (COG0124; EC 6.1.1.21): O159_RS08945 (WP_021755480.1, 431 aa)
- IleS, Isoleucyl-tRNA synthetase (COG0060; EC 6.1.1.5): O159_RS06865 (WP_043993603.1, 1096 aa)
- LeuS, Leucyl-tRNA synthetase (COG0495; EC 6.1.1.4): O159_RS06500 (WP_021754955.1, 864 aa)
- LysU, Lysyl-tRNA synthetase (class II) (COG1190; EC 6.1.1.6): O159_RS01455 (WP_021753999.1, 504 aa)
- MetG, Methionyl-tRNA synthetase (COG0143; EC 6.1.1.10): O159_RS03280 (WP_021754334.1, 529 aa)
- PheS, Phenylalanyl-tRNA synthetase alpha subunit (COG0016; EC 6.1.1.20): O159_RS09765 (WP_021755641.1, 346 aa)
- PheT, Phenylalanyl-tRNA synthetase beta subunit (COG0072; EC 6.1.1.20): O159_RS09760 (WP_021755640.1, 849 aa)
- ProS, Prolyl-tRNA synthetase (COG0442; EC 6.1.1.15): O159_RS06590 (WP_043994113.1, 604 aa)
- SerS, Seryl-tRNA synthetase (COG0172; EC 6.1.1.11): O159_RS11550 (WP_021755966.1, 421 aa)
- TrpS, Tryptophanyl-tRNA synthetase (COG0180; EC 6.1.1.2): O159_RS01990 (WP_021754093.1, 337 aa)
- TyrS, Tyrosyl-tRNA synthetase (COG0162; EC 6.1.1.1): O159_RS09705 (WP_021755628.1, 442 aa)
- ThrS, Threonyl-tRNA synthetase (COG0441; EC 6.1.1.3): O159_RS05155 (WP_021754685.1, 658 aa)
- ValS, Valyl-tRNA synthetase (COG0525; EC 6.1.1.9): O159_RS06880 (WP_021755030.1, 871 aa)
Not found in this genome: AspS (COG0173), GlyS (COG0751), GlyQ (COG0752), LysS (COG1384), SepRS (COG2024)
